Rhodosporidium toruloides NP11 (Rhoto1)

Carbohydrate-active enzymes of this genome, by CAZy family (JGI protein ids).
Taxonomy ID: 1130832
Lineage: cellular organisms; Eukaryota; Opisthokonta; Fungi; Dikarya; Basidiomycota; Pucciniomycotina; Microbotryomycetes; Sporidiobolales; Sporidiobolaceae; Rhodotorula; Rhodotorula toruloides
PMID: 23047670
Glycoside Hydrolases (GH) in 78 proteins; GlycosylTransferases (GT) in 103 proteins; Polysaccharide Lyases (PL) in 4 proteins; Carbohydrate Esterases (CE) in 8 proteins; Auxiliary Activitys (AA) in 22 proteins; Carbohydrate-Binding Modules (CBM) in 12 proteins

GH2 (1): 3032
GH3 (4): 7307; 5558; 5559; 6613
GH5 (12): 61; 7401; 7399; 5870; 7388; 1926; 2984; 5689; 2959; 8018; 1912; 1888
GH13 (2): 6060; 229
GH13+GH133 (1): 5018
GH15 (2): 5322; 2294
GH16 (9): 1565; 5061; 5041; 6766; 6736; 515; 754; 6735; 7297
GH17 (1): 2070
GH18 (6): 5823; 4935; 4921; 5359; 3550; 5033
GH20 (2): 4567; 4754
GH23 (2): 2960; 1061
GH26 (4): 8013; 7609; 5005; 1881
GH28 (1): 3406
GH31 (1): 6933
GH32 (1): 5399
GH36 (1): 6534
GH37 (1): 226
GH38 (1): 613
GH45 (1): 2313
GH47 (3): 4303; 429; 2490
GH63 (1): 7812
GH65+CBMnc (1): 5906
GH71 (1): 3017
GH75 (1): 7505
GH76 (1): 5051
GH78 (1): 5593
GH85 (1): 5760
GH88 (1): 777
GH128 (2): 3530; 6389
GH135 (1): 6718
GH152 (4): 1404; 82; 4718; 6098
GHnc (3): 1866; 1330; 7672
GT1 (3): 7112; 6350; 3485
GT2 (12): 7950; 2543; 6611; 3885; 2450; 715; 3926; 133; 456; 6580; 5879; 7290
GT2+GT4 (1): 367
GT3 (1): 4049
GT4 (5): 4149; 7780; 6173; 2677; 698
GT4+GT2 (1): 4405
GT8 (3): 979; 5726; 3571
GT10 (3): 7557; 7593; 2916
GT15 (4): 3263; 3426; 3175; 3922
GT17 (1): 2948
GT20 (3): 1526; 6094; 6576
GT21 (1): 2936
GT22 (4): 5426; 321; 1640; 4601
GT24 (1): 642
GT31 (4): 5182; 6081; 2890; 3125
GT31+GT32 (1): 5053
GT32 (2): 4030; 1964
GT33 (1): 8071
GT35 (1): 1053
GT39 (3): 7118; 2124; 2299
GT41 (1): 4475
GT43 (1): 7550
GT47 (3): 3057; 2689; 7244
GT48 (1): 5258
GT49 (2): 1058; 2586
GT50 (1): 7740
GT57 (2): 7549; 2430
GT58 (1): 1896
GT59 (1): 6375
GT62 (2): 1436; 6376
GT64 (3): 5810; 7551; 7588
GT66 (1): 2262
GT69 (4): 6810; 4431; 4171; 7365
GT71 (3): 7634; 4868; 569
GT76 (1): 1585
GT77 (1): 7556
GT90 (9): 6747; 6892; 6762; 5659; 6839; 7835; 6799; 6982; 2445
GT139 (1): 7048
GTnc (7): 4117; 3763; 7064; 6734; 2682; 146; 3769
PL14 (3): 2717; 3774; 6603
PL35 (1): 874
CE4 (6): 6017; 8029; 3773; 7236; 7233; 8033
CE5 (1): 873
CEnc (1): 1780
AA1 (4): 6151; 6127; 1376; 7135
AA2 (2): 7423; 6170
AA3 (3): 6485; 522; 5484
AA4 (2): 1164; 2432
AA5 (2): 1174; 7325
AA6 (1): 7000
AA7 (1): 7702
AA9 (1): 5696
AA11 (2): 5011; 1140
AA14 (3): 6162; 3625; 6097
CBM1+CBM1 (2): 7246; 6136
CBM1+CBM1+AA1 (1): 6137
CBM1+CBM1+CBM1+CBM1 (1): 7433
CBM18+GH16 (2): 1885; 3246
CBM21 (1): 2716
CBM48 (2): 5901; 2449
CBM48+GH13 (1): 4973
CBM50 (1): 6614